Pathway: ABC transporters - Aurantimicrobium sp. MWH-Uga1
KEGG pathway auw02010
Organism: Aurantimicrobium sp. MWH-Uga1 (Prokaryotes > Bacteria > Actinomycetota > Aurantimicrobium)
Projected from a reference pathway through KEGG orthologs, so not all of it need apply to this organism.
Class: Environmental Information Processing > Membrane transport

The ATP-binding cassette (ABC) transporters form one of the largest known protein families, and are widespread in bacteria, archaea, and eukaryotes. They couple ATP hydrolysis to active transport of a wide variety of substrates such as ions, sugars, lipids, sterols, peptides, proteins, and drugs. The structure of a prokaryotic ABC transporter usually consists of three components; typically two integral membrane proteins each having six transmembrane segments, two peripheral proteins that bind and hydrolyze ATP, and a periplasmic (or lipoprotein) substrate-binding protein. Many of the genes for the three components form operons as in fact observed in many bacterial and archaeal genomes. On the other hand, in a typical eukaryotic ABC transporter, the membrane spanning protein and the ATP-binding protein are fused, forming a multi-domain protein with the membrane-spanning domain (MSD) and the nucleotide-binding domain (NBD).

Interactions and regulation (reference wiring, genes placed by orthology):
- Orthophosphate is linked to the complex of pstB3 + pstA + pstC + pstS3 (relation type not given).
- Alkanesulfonate is linked to the complex of ssuB + ssuC + ssuA (relation type not given).
- Fe3+ is linked to the complex of cysA + cysW + fbpA (relation type not given).
- Maltose/Maltodextrin is linked to ugpC (relation type not given).
- Galactose oligosaccharide/Cyclomaltodextrin/Maltodextrin is linked to ugpC (relation type not given).
- L-Valine/L-Leucine/L-Isoleucine is linked to the complex of livF + lptB + AURUGA1_00224 [livM] + livH + braC_1/braC_2/AURUGA1_00211 [livK] (relation type not given).
- Melibiose/Raffinose/Isomaltotriose is linked to ugpC (relation type not given).
- Mannitol/D-Sorbitol is linked to ugpC (relation type not given).
- Sucrose/Maltose/alpha,alpha-Trehalose is linked to ugpC (relation type not given).
- Oligopeptide is linked to the complex of gsiA + gsiD + dppB + oppA (relation type not given).
- Cellobiose is linked to ugpC (relation type not given).
- alpha-1,5-L-Arabinobiose/alpha-1,5-L-Arabinotriose/alpha-1,5-L-Arabinotetraose is linked to ugpC (relation type not given).
- Chitobiose is linked to ugpC (relation type not given).
- D-Glucose/D-Mannose is linked to ugpC (relation type not given).
- Adenosine/Inosine/Uridine is linked to the complex of tmpC + AURUGA1_01371 [nupC] + rbsA_2 + AURUGA1_01372 [nupB] (relation type not given).
- D-Xylose is linked to the complex of rbsA_3 + xylH + xylF (relation type not given).
- Biotin is linked to bioY (relation type not given).
- Biotin is linked to the complex of ykoC + bioY (relation type not given).

Genes:
- ssuA (AURUGA1_01069): Putative aliphatic sulfonates-binding protein precursor [K15553]
- ssuC (AURUGA1_01068): Putative aliphatic sulfonates transport permease protein SsuC [K15554]
- ssuB (AURUGA1_01070): Aliphatic sulfonates import ATP-binding protein SsuB [K15555; EC 7.6.2.14]
- fbpA (AURUGA1_00335): Iron-utilization periplasmic protein precursor [K02012]
- cysW (AURUGA1_00336): Sulfate transport system permease protein CysW [K02011]
- cysA (AURUGA1_00337): Sulfate/thiosulfate import ATP-binding protein CysA [K02010; EC 7.2.2.7]
- ugpC (AURUGA1_00753): sn-glycerol-3-phosphate import ATP-binding protein UgpC [K10112; EC 7.5.2.-]
- tmpC (AURUGA1_01374): Membrane lipoprotein TmpC precursor [K07335]
- AURUGA1_01372: ribose ABC transporter permease protein [K23535]
- AURUGA1_01371: Branched-chain amino acid transport system / permease component [K23536]
- rbsA_2 (AURUGA1_01373): Ribose import ATP-binding protein RbsA [K23537]
- xylF (AURUGA1_01380): D-xylose-binding periplasmic protein precursor [K10543]
- xylH (AURUGA1_01382): Xylose transport system permease protein XylH [K10544]
- rbsA_3 (AURUGA1_01381): Ribose import ATP-binding protein RbsA [K10545; EC 7.5.2.10]
- pstS3 (AURUGA1_01469): Phosphate-binding protein PstS 3 precursor [K02040]
- pstC (AURUGA1_01468): Phosphate transport system permease protein PstC [K02037]
- pstA (AURUGA1_01467): Phosphate transport system permease protein PstA [K02038]
- pstB3 (AURUGA1_01466): Phosphate import ATP-binding protein PstB 3 [K02036; EC 7.3.2.1]
- AURUGA1_00211: hypothetical protein [K01999]
- braC_1 (AURUGA1_00212): Leucine-, isoleucine-, valine-, threonine-, and alanine-binding protein precursor [K01999]
- braC_2 (AURUGA1_00213): Leucine-, isoleucine-, valine-, threonine-, and alanine-binding protein precursor [K01999]
- livH (AURUGA1_00223): High-affinity branched-chain amino acid transport system permease protein LivH [K01997]
- AURUGA1_00224: leucine/isoleucine/valine transporter permease subunit [K01998]
- lptB (AURUGA1_00225): Lipopolysaccharide export system ATP-binding protein LptB [K01995]
- livF (AURUGA1_00226): High-affinity branched-chain amino acid transport ATP-binding protein LivF [K01996]
- oppA (AURUGA1_00479): Oligopeptide-binding protein OppA precursor [K15580]
- dppB (AURUGA1_00480): Dipeptide transport system permease protein DppB [K15581]
- gsiD (AURUGA1_00481): Glutathione transport system permease protein GsiD [K15582]
- gsiA (AURUGA1_00482): Glutathione import ATP-binding protein GsiA [K10823, K15583]
- bioY (AURUGA1_00970): Biotin transporter BioY [K03523]
- ykoC (AURUGA1_00598): Putative HMP/thiamine permease protein YkoC [K16785]
- ftsX (AURUGA1_01152): Cell division protein FtsX [K09811]
- ftsE (AURUGA1_01153): Cell division ATP-binding protein FtsE [K09812]
